One subsystem of EMBL GEMs Microvirga flocculans ATCC BAA 817, a genome-scale metabolic model of Microvirga flocculans ATCC BAA 817: 7 reactions and 6 genes.
The model file names no subsystems; reactions are grouped by the subsystem or pathway that their identifiers have in BiGG, VMH, KEGG or MetaCyc, so a group may be only a fragment of its pathway.

1. 4 Hydroxyphenylpyruvateoxygen oxidoreductase, EC 1.13.11.27
   3-(4-Hydroxyphenyl)pyruvate + O2 => CO2 + Homogentisate  (cytosol)
   Genes: WP_027317444.1

2. Homogentisateoxygen 1 2 oxidoreductase  decyclizing, EC 1.13.11.5
   O2 + Homogentisate => H+ + 4 Maleylacetoacetate  (cytosol)
   Genes: WP_027315142.1

3. Maleylacetoacetate isomerase, EC 5.2.1.2
   4 Maleylacetoacetate => 4 Fumarylacetoacetate  (cytosol)
   Genes: WP_027316930.1

4. Fumarylacetoacetase, EC 3.7.1.2
   H2O + 4 Fumarylacetoacetate => Acetoacetate + Fumarate + H+  (cytosol)
   Genes: WP_027316929.1

5. 5 carboxymethyl 2 hydroxymuconate delta isomerase, EC 5.3.3.10
   5-Carboxymethyl-2-hydroxymuconate => 5-Carboxy-2-oxohept-3-enedioate  (cytosol)

6. 2-hydroxyhepta-2,4-diene-1,7-dioate isomerase
   2-Hydroxyhepta-2-4-dienedioate <=> 2-Oxohept-3-ene-1,7-dioate  (cytosol)
   Genes: WP_027314885.1 or WP_027316632.1

7. 2-oxo-hept-3-ene-1,7-dioate hydratase, EC 4.2.1.-
   H2O + 2-Oxohept-3-ene-1,7-dioate => 2,4-Dihydroxyhept-2-enedioate  (cytosol)

Genes: WP_027317444.1, WP_027316929.1, WP_027315142.1, WP_027314885.1, WP_027316632.1, WP_027316930.1

Subsystem: Tyrosine metabolism